Pathway: Glutathione metabolism - Streptomyces microflavus
KEGG pathway sfi00480
Organism: Streptomyces microflavus (Prokaryotes > Bacteria > Actinomycetota > Streptomyces)
Projected from a reference pathway through KEGG orthologs, so not all of it need apply to this organism.
Class: Metabolism > Metabolism of other amino acids

## Reactions
L-Glutamate => gamma-L-Glutamyl-L-cysteine. ATP + L-Glutamate + L-Cysteine <=> ADP + Orthophosphate + gamma-L-Glutamyl-L-cysteine (R00894, EC 6.3.2.2). Catalysed by glutamate---cysteine ligase: SFUL_6746; glutamate---cysteine ligase / carboxylate-amine ligase: SFUL_6914.
5-Oxoproline => L-Glutamate. ATP + 5-Oxoproline + 2 H2O <=> ADP + Orthophosphate + L-Glutamate (R00251, EC 3.5.2.9). Catalysed by 5-oxoprolinase (ATP-hydrolysing): SFUL_930; 5-oxoprolinase (ATP-hydrolysing) subunit A: SFUL_4137.
Glutathione => Glutathione disulfide. Hydrogen peroxide + 2 Glutathione <=> Glutathione disulfide + 2 H2O (R00274, EC 1.11.1.9). Catalysed by glutathione peroxidase: SFUL_771.
Glutathione => Cys-Gly + L-Glutamate. Glutathione + H2O <=> Cys-Gly + L-Glutamate (R00494, EC 3.4.19.13). Catalysed by gamma-glutamyltranspeptidase / glutathione hydrolase: SFUL_6238.
Cys-Gly => Glycine + L-Cysteine. Cys-Gly + H2O <=> L-Cysteine + Glycine (R00899, EC 3.4.11.1, 3.4.11.2). Catalysed by leucyl aminopeptidase: SFUL_1748; aminopeptidase N: SFUL_2218, SFUL_2224, SFUL_1569.
Glutathione + L-Amino acid => (5-L-Glutamyl)-L-amino acid + Cys-Gly. Glutathione + L-Amino acid <=> Cys-Gly + (5-L-Glutamyl)-L-amino acid (R01262, EC 2.3.2.2). Catalysed by gamma-glutamyltranspeptidase / glutathione hydrolase: SFUL_6238.
R-S-Glutathione => R-S-Cysteinylglycine + L-Glutamate. R-S-Glutathione + H2O <=> R-S-Cysteinylglycine + L-Glutamate (R03916, EC 2.3.2.2). Catalysed by gamma-glutamyltranspeptidase / glutathione hydrolase: SFUL_6238.
R-S-Cysteinylglycine => S-Substituted L-cysteine + Glycine. R-S-Cysteinylglycine + H2O <=> S-Substituted L-cysteine + Glycine (R04951, EC 3.4.11.1, 3.4.11.2). Catalysed by leucyl aminopeptidase: SFUL_1748; aminopeptidase N: SFUL_2218, SFUL_2224, SFUL_1569.
NADP+ => NADPH. Isocitrate + NADP+ <=> 2-Oxoglutarate + CO2 + NADPH + H+ (R00267, EC 1.1.1.42). Catalysed by isocitrate dehydrogenase: SFUL_6256.
NADP+ => NADPH. 6-Phospho-D-gluconate + NADP+ <=> D-Ribulose 5-phosphate + CO2 + NADPH + H+ (R01528, EC 1.1.1.44). Catalysed by 6-phosphogluconate dehydrogenase: SFUL_6674, SFUL_3558.
NADP+ => NADPH. beta-D-Glucose 6-phosphate + NADP+ <=> D-Glucono-1,5-lactone 6-phosphate + NADPH + H+ (R02736, EC 1.1.1.363, 1.1.1.49). Catalysed by glucose-6-phosphate 1-dehydrogenase: SFUL_1493.
Putrescine => Spermidine. S-Adenosylmethioninamine + Putrescine <=> 5'-Methylthioadenosine + Spermidine (R01920, EC 2.5.1.16). Catalysed by spermidine synthase: SFUL_3276.
Cadaverine => Aminopropylcadaverine. S-Adenosylmethioninamine + Cadaverine <=> 5'-Methylthioadenosine + Aminopropylcadaverine (R08359, EC 2.5.1.16). Catalysed by spermidine synthase: SFUL_3276.
